Cell wall organisation > hemicellulose > xyloglucan > biosynthesis > 1,2-alpha-fucosyltransferase (FUT)
Marchantia polymorpha, MapMan bin assignment (MapMan store resource 538)

Identifier: 21.2.1.1.4
Parent bin: Cell wall organisation > hemicellulose > xyloglucan > biosynthesis

Genes assigned to this bin (20):
- mapoly0003s0134
- mapoly0013s0123
- mapoly0016s0100
- mapoly0020s0081
- mapoly0021s0069
- mapoly0026s0127
- mapoly0029s0110
- mapoly0035s0074
- mapoly0040s0005
- mapoly0040s0103
- mapoly0045s0099
- mapoly0055s0022
- mapoly0057s0027
- mapoly0076s0054
- mapoly0076s0055
- mapoly0102s0023
- mapoly0109s0033
- mapoly0132s0047
- mapoly0177s0004
- mapoly0202s0006
